Peptidyl-diphthamide biosynthesis in Nesidiocoris tenuis

Class: Protein modification. Proteins placed by automatic annotation (unreviewed entries).

Member: diphthine--ammonia ligase (EC 6.3.1.14). Genes: NTEN_LOCUS21247 (A0A6H5HKB6)
  diphthine-[translation elongation factor 2] + NH4(+) + ATP = diphthamide-[translation elongation factor 2] + AMP + diphosphate + H(+) [RHEA:19753]
Member: 2-(3-amino-3-carboxypropyl)histidine synthase (EC 2.5.1.108). Genes: NTEN_LOCUS22208 (A0A6H5HN19)
  L-histidyl-[translation elongation factor 2] + S-adenosyl-L-methionine = 2-[(3S)-amino-3-carboxypropyl]-L-histidyl-[translation elongation factor 2] + S-methyl-5'-thioadenosine + H(+) [RHEA:36783]
Member: diphthine methyl ester synthase (EC 2.1.1.314). Genes: NTEN_LOCUS19934 (A0A6H5HCV4), NTEN_LOCUS19930 (A0A6H5HFN1)
  2-[(3S)-amino-3-carboxypropyl]-L-histidyl-[translation elongation factor 2] + 4 S-adenosyl-L-methionine = diphthine methyl ester-[translation elongation factor 2] + 4 S-adenosyl-L-homocysteine + 3 H(+) [RHEA:42652]
